Riboflavin biosynthesis in Methylomagnum ishizawai

Class: Cofactor biosynthesis. Proteins placed by automatic annotation (unreviewed entries).

Sub-pathway: 2-hydroxy-3-oxobutyl phosphate from D-ribulose 5-phosphate
Step 1 of 1: 3,4-dihydroxy-2-butanone-4-phosphate synthase (EC 4.1.99.12). Genes: ribB (SAMN02949497_2521, A0A1Y6D454)
  D-ribulose 5-phosphate = (2S)-2-hydroxy-3-oxobutyl phosphate + formate + H(+) [RHEA:18457]

Sub-pathway: 5-amino-6-(D-ribitylamino)uracil from GTP
Step 1 of 4: GTP cyclohydrolase II (EC 3.5.4.25). Genes: ribA (SAMN02949497_0911, A0A1Y6CZQ1)
  GTP + 4 H2O = 2,5-diamino-6-hydroxy-4-(5-phosphoribosylamino)-pyrimidine + formate + 2 phosphate + 3 H(+) [RHEA:23704]
Step 2 of 4: diaminohydroxyphosphoribosylaminopyrimidine deaminase (EC 3.5.4.26); 5-amino-6-(5-phosphoribosylamino)uracil reductase (EC 1.1.1.193). Genes: SAMN02949497_1801 (A0A1Y6D0W5)
  2,5-diamino-6-hydroxy-4-(5-phosphoribosylamino)-pyrimidine + H2O + H(+) = 5-amino-6-(5-phospho-D-ribosylamino)uracil + NH4(+) [RHEA:21868]
  5-amino-6-(5-phospho-D-ribitylamino)uracil + NADP(+) = 5-amino-6-(5-phospho-D-ribosylamino)uracil + NADPH + H(+) [RHEA:17845]

Sub-pathway: riboflavin from 2-hydroxy-3-oxobutyl phosphate and 5-amino-6-(D-ribitylamino)uracil
Step 1 of 2: 6,7-dimethyl-8-ribityllumazine synthase (EC 2.5.1.78). Genes: ribH (SAMN02949497_2520, A0A1Y6D2T7)
  (2S)-2-hydroxy-3-oxobutyl phosphate + 5-amino-6-(D-ribitylamino)uracil = 6,7-dimethyl-8-(1-D-ribityl)lumazine + phosphate + 2 H2O + H(+) [RHEA:26152]
